IMP biosynthesis via salvage pathway in Rahnella aquatilis CIP 78.65 = ATCC 33071

Class: Purine metabolism. Proteins placed by automatic annotation (unreviewed entries).

Sub-pathway: IMP from hypoxanthine
Step 1 of 1: hypoxanthine phosphoribosyltransferase (EC 2.4.2.8). Genes: Rahaq2_3771 (H2IQB4)
  GMP + diphosphate = guanine + 5-phospho-alpha-D-ribose 1-diphosphate [RHEA:25424]
  IMP + diphosphate = hypoxanthine + 5-phospho-alpha-D-ribose 1-diphosphate [RHEA:17973]

Sub-pathway: IMP from inosine
Step 1 of 1: inosine kinase (EC 2.7.1.73). Genes: gsk (Rahaq2_3383, H2IYX0)
  guanosine + ATP = GMP + ADP + H(+) [RHEA:27710]
  inosine + ATP = IMP + ADP + H(+) [RHEA:21140]
